# Arginine biosynthesis - Rossellomorea aquimaris
KEGG pathway raz00220
Organism: Rossellomorea aquimaris (Prokaryotes > Bacteria > Bacilli > Rossellomorea)
Genes are placed on KEGG's reference pathway by orthology. The organism may not use every step.
Class: Metabolism > Amino acid metabolism

## Ornithine biosynthesis, glutamate => ornithine (module M00028, complete in this genome)
1) L-Glutamate => N-Acetyl-L-glutamate. Acetyl-CoA + L-Glutamate <=> CoA + N-Acetyl-L-glutamate (R00259, EC 2.3.1.1). Catalysed by glutamate N-acetyltransferase / amino-acid N-acetyltransferase: argJ (U9J35_01855).
2) N-Acetyl-L-glutamate => N-Acetyl-L-glutamate 5-phosphate. ATP + N-Acetyl-L-glutamate <=> ADP + N-Acetyl-L-glutamate 5-phosphate (R02649, EC 2.7.2.8). Catalysed by acetylglutamate kinase: argB (U9J35_01860).
3) N-Acetyl-L-glutamate 5-phosphate => N-Acetyl-L-glutamate 5-semialdehyde. N-Acetyl-L-glutamate 5-semialdehyde + Orthophosphate + NADP+ <=> N-Acetyl-L-glutamate 5-phosphate + NADPH + H+ (R03443, EC 1.2.1.38). Catalysed by N-acetyl-gamma-glutamyl-phosphate reductase: argC (U9J35_01850).
4) N-Acetyl-L-glutamate 5-semialdehyde => N-Acetylornithine. N-Acetylornithine + 2-Oxoglutarate <=> N-Acetyl-L-glutamate 5-semialdehyde + L-Glutamate (R02283, EC 2.6.1.11). Catalysed by acetylornithine/N-succinyldiaminopimelate aminotransferase: U9J35_01865.
5) N-Acetylornithine => L-Ornithine. N-Acetylornithine + H2O <=> Acetate + L-Ornithine (R00669, EC 3.5.1.16). Catalysed by acetylornithine deacetylase: U9J35_13635. Alternatively: N-Acetylornithine + L-Glutamate <=> L-Ornithine + N-Acetyl-L-glutamate (R02282, EC 2.3.1.35). Catalysed by glutamate N-acetyltransferase / amino-acid N-acetyltransferase: argJ.

## Arginine biosynthesis, ornithine => arginine (module M00844, complete in this genome)
1) Carbamoyl phosphate + L-Ornithine => L-Citrulline. Carbamoyl phosphate + L-Ornithine <=> Orthophosphate + L-Citrulline (R01398, EC 2.1.3.3). Catalysed by ornithine carbamoyltransferase: argF (U9J35_01880).
2) L-Citrulline + L-Aspartate => N-(L-Arginino)succinate. ATP + L-Citrulline + L-Aspartate <=> AMP + Diphosphate + N-(L-Arginino)succinate (R01954, EC 6.3.4.5). Catalysed by argininosuccinate synthase: U9J35_17645.
3) N-(L-Arginino)succinate => L-Arginine + Fumarate. N-(L-Arginino)succinate <=> Fumarate + L-Arginine (R01086, EC 4.3.2.1). Catalysed by argininosuccinate lyase: argH (U9J35_17640).

## Ornithine-ammonia cycle (module M00978, partly present)
1) Ammonia => L-Glutamine. ATP + L-Glutamate + Ammonia <=> ADP + Orthophosphate + L-Glutamine (R00253, EC 6.3.1.2). Catalysed by glutamine synthetase: glnA (U9J35_10545).
2) L-Glutamine => Carbamoyl phosphate. 2 ATP + L-Glutamine + HCO3- + H2O <=> 2 ADP + Orthophosphate + L-Glutamate + Carbamoyl phosphate (R00575, EC 6.3.5.5). Catalysed by carbamoyl-phosphate synthase large subunit: U9J35_01875, carB (U9J35_09560); carbamoyl-phosphate synthase small subunit: U9J35_01870, U9J35_09555.
3) Carbamoyl phosphate => L-Citrulline. Reaction R01398 (argF), as in step 1 of module M00844.
4) L-Citrulline => N-(L-Arginino)succinate. Reaction R01954 (U9J35_17645), as in step 2 of module M00844.
5) N-(L-Arginino)succinate => L-Arginine. Reaction R01086 (argH), as in step 3 of module M00844.
6) L-Arginine => CO2 + Ammonia. Reaction R13308. No gene is listed for this step.

## Further reactions
- N-Acetyl-L-citrulline => L-Citrulline. N-Acetyl-L-citrulline + H2O <=> Acetate + L-Citrulline (R09107, EC 3.5.1.16). Catalysed by acetylornithine deacetylase: U9J35_13635.
- L-Arginine => L-Ornithine + Urea. L-Arginine + H2O <=> L-Ornithine + Urea (R00551, EC 3.5.3.1). Catalysed by arginase: rocF (U9J35_01010).
- L-Glutamate <=> Ammonia. L-Glutamate + NAD+ + H2O <=> 2-Oxoglutarate + Ammonia + NADH + H+ (R00243, EC 1.4.1.2, 1.4.1.3). Catalysed by glutamate dehydrogenase: U9J35_14355, U9J35_18655; glutamate dehydrogenase (NAD(P)+): U9J35_20345.
- L-Glutamate <=> Ammonia. L-Glutamate + NADP+ + H2O <=> 2-Oxoglutarate + Ammonia + NADPH + H+ (R00248, EC 1.4.1.3). Catalysed by glutamate dehydrogenase (NAD(P)+): U9J35_20345.
- L-Arginine <=> L-Citrulline. 2 L-Arginine + 3 Reduced flavodoxin + 4 Oxygen <=> 2 L-Citrulline + 2 Nitric oxide + 3 Oxidized flavodoxin + 4 H2O (R11711, EC 1.14.14.47). Catalysed by nitric-oxide synthase, bacterial: U9J35_02810.
- L-Glutamine => Ammonia. L-Glutamine + H2O <=> L-Glutamate + Ammonia (R00256, EC 3.5.1.2, 6.3.5.5). Catalysed by glutaminase: glsA (U9J35_09165); carbamoyl-phosphate synthase large subunit: U9J35_01875, carB; carbamoyl-phosphate synthase small subunit: U9J35_01870, U9J35_09555; phosphoribosylformylglycinamidine synthase subunit PurQ / glutaminase: purQ (U9J35_01755).
- 2-Oxoglutarate => L-Glutamate. L-Aspartate + 2-Oxoglutarate <=> Oxaloacetate + L-Glutamate (R00355, EC 2.6.1.1). Catalysed by aspartate aminotransferase: U9J35_14050.

## Compounds on the reference map, across all species
CO2; Ammonia; L-Glutamate; 2-Oxoglutarate; L-Aspartate; L-Arginine; L-Glutamine; L-Ornithine; Urea; Fumarate; Carbamoyl phosphate; L-Citrulline; N-Acetylornithine; N-Acetyl-L-glutamate; Urea-1-carboxylate; N-Acetyl-L-glutamate 5-semialdehyde; N-(L-Arginino)succinate; N-Acetyl-L-glutamate 5-phosphate; N-Acetyl-L-citrulline; LysW-L-glutamate; LysW-L-glutamyl 5-phosphate; LysW-L-glutamate 5-semialdehyde; LysW-L-ornithine

## Modules complete in this genome
- Ornithine biosynthesis, glutamate => ornithine (M00028)
- Arginine biosynthesis, ornithine => arginine (M00844)

## Related pathways
- Citrate cycle (TCA cycle); Pyrimidine metabolism; Alanine, aspartate and glutamate metabolism; Arginine and proline metabolism; D-Amino acid metabolism; Nitrogen metabolism
